LPS core biosynthesis in Frischella perrara

Class: Bacterial outer membrane biogenesis. Proteins placed by automatic annotation (unreviewed entries).

Member: D-glycero-beta-D-manno-heptose 1-phosphate adenylyltransferase (EC 2.7.7.70); D-glycero-beta-D-manno-heptose-7-phosphate kinase (EC 2.7.1.167). Genes: hldE (FPB0191_01580, A0A0A7S832)
  D-glycero-beta-D-manno-heptose 1-phosphate + ATP + H(+) = ADP-D-glycero-beta-D-manno-heptose + diphosphate [RHEA:27465]
  D-glycero-beta-D-manno-heptose 7-phosphate + ATP = D-glycero-beta-D-manno-heptose 1,7-bisphosphate + ADP + H(+) [RHEA:27473]
Member: lipid IVA 3-deoxy-D-manno-octulosonic acid transferase (EC 2.4.99.12). Genes: FPB0191_01881 (A0A0A7S2B6)
  lipid IVA (E. coli) + CMP-3-deoxy-beta-D-manno-octulosonate = alpha-Kdo-(2->6)-lipid IVA (E. coli) + CMP + H(+) [RHEA:28066]
Other members. Genes: FPB0191_00888 (A0A0A7RZJ3)
